L-valine biosynthesis in Mytilinidion resinicola

Class: Amino-acid biosynthesis. Proteins placed by automatic annotation (unreviewed entries).

Sub-pathway: L-valine from pyruvate
Step 1 of 4: acetolactate synthase (EC 2.2.1.6). Genes: BDZ99DRAFT_575852 (A0A6A6Y5I6), BDZ99DRAFT_488438 (A0A6A6YLR1)
  2 pyruvate + H(+) = (2S)-2-acetolactate + CO2 [RHEA:25249]
Step 2 of 4: ketol-acid reductoisomerase (NADP(+)) (EC 1.1.1.86); ketol-acid reductoisomerase [NAD(P)(+)] (EC 1.1.1.383). Genes: BDZ99DRAFT_460915 (A0A6A6YT94)
  (2R)-2,3-dihydroxy-3-methylbutanoate + NADP(+) = (2S)-2-acetolactate + NADPH + H(+) [RHEA:22068]
  (2R,3R)-2,3-dihydroxy-3-methylpentanoate + NADP(+) = (S)-2-ethyl-2-hydroxy-3-oxobutanoate + NADPH + H(+) [RHEA:13493]
Step 3 of 4: dihydroxy-acid dehydratase (EC 4.2.1.9). Genes: BDZ99DRAFT_506020 (A0A6A6Z6P4)
  (2R)-2,3-dihydroxy-3-methylbutanoate = 3-methyl-2-oxobutanoate + H2O [RHEA:24809]
  (2R,3R)-2,3-dihydroxy-3-methylpentanoate = (S)-3-methyl-2-oxopentanoate + H2O [RHEA:27694]
Step 3 of 4: dihydroxy-acid dehydratase (EC 4.2.1.9). Genes: BDZ99DRAFT_418091 (A0A6A6YJL2)
  (2R,3R)-2,3-dihydroxy-3-methylpentanoate = (S)-3-methyl-2-oxopentanoate + H2O [RHEA:27694]
  (2R)-2,3-dihydroxy-3-methylbutanoate = 3-methyl-2-oxobutanoate + H2O [RHEA:24809]

Not placed at a step:
Other members. Genes: BDZ99DRAFT_520897 (A0A6A6YLX1)
